A KEGG organism pathway
Organism: Candidatus Reidiella endopervernicosa (Prokaryotes > Bacteria > other Gammaproteobacteria > Reidiella)
Genes are placed on KEGG's reference pathway by orthology. The organism may not use every step.

Reaction sequence 1
Step 1: Chorismate <=> 4-Hydroxybenzoate. 4-Hydroxybenzoate + Pyruvate <=> Chorismate (R01302, EC 4.1.3.40). Catalysed by chorismate lyase: HUE57_04965.
Step 2: 4-Hydroxybenzoate + all-trans-Polyprenyl diphosphate => 4-Hydroxy-3-polyprenylbenzoate. all-trans-Polyprenyl diphosphate + 4-Hydroxybenzoate <=> 4-Hydroxy-3-polyprenylbenzoate + Diphosphate (R05000, EC 2.5.1.39). Catalysed by 4-hydroxybenzoate polyprenyltransferase: ubiA (HUE57_04970).
Step 3: 4-Hydroxy-3-polyprenylbenzoate => 2-Polyprenylphenol. 2-Polyprenylphenol + CO2 <=> 4-Hydroxy-3-polyprenylbenzoate (R04985, EC 4.1.1.98). Catalysed by 4-hydroxy-3-polyprenylbenzoate decarboxylase: ubiD (HUE57_04035); flavin prenyltransferase: HUE57_06800.
Step 4: 2-Polyprenylphenol => 2-Polyprenyl-6-hydroxyphenol. 2-Polyprenylphenol + NADPH + H+ + Oxygen <=> 2-Polyprenyl-6-hydroxyphenol + NADP+ + H2O (R08768, EC 1.14.13.240). Catalysed by 2-polyprenylphenol 6-hydroxylase: HUE57_06025.
Step 5: 2-Polyprenyl-6-hydroxyphenol => 2-Polyprenyl-6-methoxyphenol. 2-Polyprenyl-6-hydroxyphenol + S-Adenosyl-L-methionine <=> 2-Polyprenyl-6-methoxyphenol + S-Adenosyl-L-homocysteine (R08769, EC 2.1.1.222). Catalysed by 2-polyprenyl-6-hydroxyphenyl methylase / 3-demethylubiquinone-9 3-methyltransferase: ubiG (HUE57_10410).
Step 6: 2-Polyprenyl-6-methoxyphenol => 2-Methoxy-6-all-trans-polyprenyl-1,4-benzoquinol. 2-Polyprenyl-6-methoxyphenol + Oxygen <=> 2-Methoxy-6-all-trans-polyprenyl-1,4-benzoquinol + H2O (R12658, EC 1.14.13.-). Catalysed by 2-octaprenyl-6-methoxyphenol hydroxylase: ubiH (HUE57_06020).
Step 7: 2-Methoxy-6-all-trans-polyprenyl-1,4-benzoquinol => 5-Methoxy-2-methyl-3-(all-trans-polyprenyl)benzene-1,4-diol. S-Adenosyl-L-methionine + 2-Methoxy-6-all-trans-polyprenyl-1,4-benzoquinol <=> S-Adenosyl-L-homocysteine + 5-Methoxy-2-methyl-3-(all-trans-polyprenyl)benzene-1,4-diol (R09737, EC 2.1.1.201). Catalysed by demethylmenaquinone methyltransferase / 2-methoxy-6-polyprenyl-1,4-benzoquinol methylase: ubiE (HUE57_03335).
Step 8: 5-Methoxy-2-methyl-3-(all-trans-polyprenyl)benzene-1,4-diol => 3-Demethylubiquinol. 5-Methoxy-2-methyl-3-(all-trans-polyprenyl)benzene-1,4-diol + Reduced acceptor + Oxygen <=> 3-Demethylubiquinol + Acceptor + H2O (R12067, EC 1.14.99.60). Catalysed by 3-demethoxyubiquinol 3-hydroxylase: coq7 (HUE57_18365).
Step 9: 3-Demethylubiquinol => Ubiquinol. S-Adenosyl-L-methionine + 3-Demethylubiquinol <=> S-Adenosyl-L-homocysteine + Ubiquinol (R12657, EC 2.1.1.64). Catalysed by 2-polyprenyl-6-hydroxyphenyl methylase / 3-demethylubiquinone-9 3-methyltransferase: ubiG.

Reaction sequence 2
Step 1: Chorismate <=> 4-Hydroxybenzoate. Reaction R01302 (HUE57_04965), as in step 1 of reaction sequence 1.
Step 2: 4-Hydroxybenzoate + all-trans-Polyprenyl diphosphate => 4-Hydroxy-3-polyprenylbenzoate. Reaction R05000 (ubiA), as in step 2 of reaction sequence 1.
Step 3: 4-Hydroxy-3-polyprenylbenzoate => 2-Polyprenylphenol. Reaction R04985 (ubiD, HUE57_06800), as in step 3 of reaction sequence 1.
Step 4: 2-Polyprenylphenol => 2-Polyprenyl-6-hydroxyphenol. 2-Polyprenylphenol + Prephenate + Acceptor <=> 2-Polyprenyl-6-hydroxyphenol + Phenylpyruvate + CO2 + Reduced acceptor (R13439, EC 1.97.1.15). Catalysed by 2-(all-trans-polyprenyl)phenol 6-hydroxylase (prephenate) UbiU: HUE57_00030; 2-(all-trans-polyprenyl)phenol 6-hydroxylase (prephenate) UbiV: HUE57_00025.
Step 5: 2-Polyprenyl-6-hydroxyphenol => 2-Polyprenyl-6-methoxyphenol. Reaction R08769 (ubiG), as in step 5 of reaction sequence 1.
Step 6: 2-Polyprenyl-6-methoxyphenol => 2-Methoxy-6-all-trans-polyprenyl-1,4-benzoquinol. 2-Polyprenyl-6-methoxyphenol + Prephenate + Acceptor <=> 2-Methoxy-6-all-trans-polyprenyl-1,4-benzoquinol + Phenylpyruvate + CO2 + Reduced acceptor (R13440, EC 1.97.1.15). Catalysed by 2-(all-trans-polyprenyl)phenol 6-hydroxylase (prephenate) UbiU: HUE57_00030; 2-(all-trans-polyprenyl)phenol 6-hydroxylase (prephenate) UbiV: HUE57_00025.
Step 7: 2-Methoxy-6-all-trans-polyprenyl-1,4-benzoquinol => 5-Methoxy-2-methyl-3-(all-trans-polyprenyl)benzene-1,4-diol. Reaction R09737 (ubiE), as in step 7 of reaction sequence 1.
Step 8: 5-Methoxy-2-methyl-3-(all-trans-polyprenyl)benzene-1,4-diol => 3-Demethylubiquinol. 5-Methoxy-2-methyl-3-(all-trans-polyprenyl)benzene-1,4-diol + Prephenate + Acceptor <=> 3-Demethylubiquinol + Phenylpyruvate + CO2 + Reduced acceptor (R13441, EC 1.97.1.15). Catalysed by 2-(all-trans-polyprenyl)phenol 6-hydroxylase (prephenate) UbiU: HUE57_00030; 2-(all-trans-polyprenyl)phenol 6-hydroxylase (prephenate) UbiV: HUE57_00025.
Step 9: 3-Demethylubiquinol => Ubiquinol. Reaction R12657 (ubiG), as in step 9 of reaction sequence 1.

Further reactions
1,4-Dihydroxy-2-naphthoate + all-trans-Polyprenyl diphosphate => Demethylmenaquinol. all-trans-Polyprenyl diphosphate + 1,4-Dihydroxy-2-naphthoate <=> Demethylmenaquinol + Diphosphate + CO2 (R10757, EC 2.5.1.74). Catalysed by 1,4-dihydroxy-2-naphthoate polyprenyltransferase: HUE57_05160.
Demethylmenaquinol => Menaquinol. Demethylmenaquinol + S-Adenosyl-L-methionine <=> Menaquinol + S-Adenosyl-L-homocysteine (R09736, EC 2.1.1.163). Catalysed by demethylmenaquinone methyltransferase / 2-methoxy-6-polyprenyl-1,4-benzoquinol methylase: ubiE.
Phylloquinone => Phylloquinol. Phylloquinone + NADH + H+ <=> Phylloquinol + NAD+ (R03816, EC 1.6.5.2). Catalysed by NAD(P)H dehydrogenase (quinone): HUE57_03930, wrbA (HUE57_15700).
Links 2-Polyprenyl-3-methyl-6-methoxy-1,4-benzoquinone and 2-Polyprenyl-3-methyl-5-hydroxy-6-methoxy-1,4-benzoquinone. 2-Polyprenyl-3-methyl-6-methoxy-1,4-benzoquinone + Reduced acceptor + Oxygen <=> 2-Polyprenyl-3-methyl-5-hydroxy-6-methoxy-1,4-benzoquinone + Acceptor + H2O (R08775, EC 1.14.13.-). Catalysed by 3-demethoxyubiquinol 3-hydroxylase: coq7.
Menaquinone => Menaquinol. Menaquinone + H+ + NADH <=> Menaquinol + NAD+ (R02964, EC 1.6.5.2). Catalysed by NAD(P)H dehydrogenase (quinone): HUE57_03930, wrbA.
2-Polyprenyl-6-methoxyphenol + Oxygen <=> 2-Polyprenyl-6-methoxy-1,4-benzoquinone + H2O (R08773, EC 1.14.13.-). Catalysed by 2-octaprenyl-6-methoxyphenol hydroxylase: ubiH.
2-Polyprenyl-6-methoxy-1,4-benzoquinone + S-Adenosyl-L-methionine <=> 2-Polyprenyl-3-methyl-6-methoxy-1,4-benzoquinone + S-Adenosyl-L-homocysteine (R08774). Catalysed by demethylmenaquinone methyltransferase / 2-methoxy-6-polyprenyl-1,4-benzoquinol methylase: ubiE.

Other genes on the map
HUE57_18590: SCP2 sterol-binding domain-containing protein [K24843]

This pathway is Ubiquinone and other terpenoid-quinone biosynthesis - Candidatus Reidiella endopervernicosa.
KEGG pathway rev00130
Class: Metabolism > Metabolism of cofactors and vitamins

Modules complete in this genome
Ubiquinone biosynthesis, prokaryotes, chorismate (+ polyprenyl-PP) => ubiquinol (M00117)
Ubiquinone biosynthesis, O2-independent, prokaryotes, chorismate (+ polyprenyl-PP) => ubiquinol (M00989)
